Organism: Lotus japonicus
Source: MapMan bin assignment (MapMan store resource 543)

Genes assigned to this bin (2):
- lotjagi1g1v0324500
- lotjagi1g1v0421600

MapMan bin: RNA biosynthesis > RNA polymerase II-dependent transcription > transcription co-activation > MEDIATOR complex > regulatory kinase module > component CDK8
Identifier: 15.3.4.4.4.3
Parent bin: RNA biosynthesis > RNA polymerase II-dependent transcription > transcription co-activation > MEDIATOR complex > regulatory kinase module
